EMBL GEMs Helicobacter heilmannii: Carbohydrates and related molecules
Organism: Helicobacter heilmannii
3 reactions and 3 genes.
The model file names no subsystems; reactions are grouped by the subsystem or pathway that their identifiers have in BiGG, VMH, KEGG or MetaCyc, so a group may be only a fragment of its pathway.

- L-Arabinose + H+ + NADPH <=> NADP+ + L Arabinitol in the cytosol. Arabinose reductase (EC 1.1.1.2, 1.1.1.21), encoded by AOG36_RS02995.
- H2O + Formamide => Formate + Ammonium in the cytosol. FORAMD (EC 3.5.1.49), encoded by AOG36_RS02175.
- 2-Methylcitrate <=> Methylisocitrate in the cytosol. Methyl cis aconitase, encoded by AOG36_RS00850.

Genes: AOG36_RS02995, AOG36_RS02175, AOG36_RS00850